XMP biosynthesis via de novo pathway in Paraphotobacterium marinum

Class: Purine metabolism. Proteins placed by automatic annotation (unreviewed entries).

Sub-pathway: XMP from IMP
Step 1 of 1: IMP dehydrogenase (EC 1.1.1.205). Genes: guaB (CF386_05255, A0A220VEU8)
  IMP + NAD(+) + H2O = XMP + NADH + H(+) [RHEA:11708]
